Phosphatidylglycerol biosynthesis in Apilactobacillus bombintestini

Class: Phospholipid metabolism. Proteins placed by automatic annotation (unreviewed entries).

Sub-pathway: phosphatidylglycerol from CDP-diacylglycerol
Step 1 of 2: CDP-diacylglycerol--glycerol-3-phosphate 1-phosphatidyltransferase (EC 2.7.8.5). Genes: pgsA (D7I45_04435, A0A387AU77)
  a CDP-1,2-diacyl-sn-glycerol + sn-glycerol 3-phosphate = a 1,2-diacyl-sn-glycero-3-phospho-(1'-sn-glycero-3'-phosphate) + CMP + H(+) [RHEA:12593]
